One subsystem of Chlorella Ohadii GEM (fayazsoleymani/c_ohadii_GEM), a genome-scale metabolic model of Chlorella ohadii: 3 reactions and 8 genes.

- Saturated-Fatty-Acyl-CoA + oxygen => TRANS-D2-ENOYL-COA + hydrogen peroxide in the peroxisome. fatty-acyl coenzyme A oxidase;acyl-CoA oxidase;acyl coA oxidase;branched chain fatty acyl-CoA oxidase;acyl-coenzyme A oxidase (EC 1.3.3.6), encoded by KAI7838260.1 and KAI7838456.1 and KAI7839891.1 and KAI7841362.1 and KAI7841971.1.
- H2O + TRANS-D2-ENOYL-COA => L-3-HYDROXYACYL-COA in the mitochondrion. enoyl-CoA hydratase;Enoyl-CoA hydratase, mitochondrial;(3S)-3-hydroxyacyl-CoA hydro-lyase;2-enoyl-CoA hydratase (EC 4.2.1.17), encoded by KAI7838571.1.
- NAD+ + L-3-HYDROXYACYL-COA => H+ + NADH + 3-KETOACYL-COA in the endoplasmicReticulum. (S)-3-hydroxyacyl-CoA:NAD+ oxidoreductase;3S-hydroxyacyl-CoA dehydrogenase;Hydroxyacyl-coenzyme A dehydrogenase, mitochondrial;3-hydroxyacyl-CoA dehydrogenase;3-hydroxyacyl-CoA dehydrogenase type-2_endoplasmicReticulum (EC 1.1.1.35), encoded by KAI7838795.1 or KAI7835999.1.

Subsystem: methyl ketone biosynthesis (engineered)